One subsystem of AGORA2 Leuconostoc carnosum JB16, a genome-scale metabolic model of Leuconostoc carnosum JB16, version 2.01: 23 reactions and 16 genes.
Reactions are grouped by the subsystem they have in other AGORA2 strains.

reaction | equation | compartment | EC | gene rule | PMID
Carbamoyl-Phosphate Synthase (Glutamine-Hydrolysing) | 2 ATP + L-glutamine + H2O + Bicarbonate => 2 ADP + Carbamoyl phosphate + L-glutamate + 2 H+ + phosphate | cytoplasm | 6.3.5.5 | (C270_RS03690 or C270_RS03325) and (C270_RS03695 or C270_RS03330) | -
aspartate carbamoyltransferase | L-aspartate + Carbamoyl phosphate => N-Carbamoyl-L-aspartate + H+ + phosphate | cytoplasm | 2.1.3.2 | C270_RS03680 | -
Dihydroorotase | (S)-dihydroorotate + H2O <=> N-Carbamoyl-L-aspartate + H+ | cytoplasm | 3.5.2.3 | C270_RS03685 | -
CTP Synthase (Glutamine) | ATP + L-glutamine + H2O + UTP => ADP + CTP + L-glutamate + 2 H+ + phosphate | cytoplasm | 6.3.4.2 | C270_RS02205 | -
dihydoorotic acid dehydrogenase (quinone8) | (S)-dihydroorotate + Ubiquinone-8 => Orotate + Ubiquinol-8 | cytoplasm | 1.3.5.2 | C270_RS04615 and unknown gene | -
Orotidine-5-phosphate pyrophosphate phosphoribosyltransferase | Orotate + 5-Phospho-alpha-D-ribose 1-diphosphate => Orotidine 5-phosphate + Diphosphate | cytoplasm | 2.4.2.10 | C270_RS03705 | -
Orotidine-5-Phosphate Decarboxylase | H+ + Orotidine 5-phosphate => CO2 + UMP | cytoplasm | 4.1.1.23 | C270_RS03700 | -
dihydroorotic acid (menaquinone-8) | (S)-dihydroorotate + Menaquinone 8 => Menaquinol 8 + Orotate | cytoplasm | 1.3.5.2 | C270_RS04615 and unknown gene | -
Uridine Kinase (ATP:Uridine) | ATP + Uridine => ADP + H+ + UMP | cytoplasm | 2.7.1.213, 2.7.1.48 | C270_RS05910 | -
cytidine kinase (dCTP:Cytidine) | Cytidine + dCTP => CMP + dCDP + H+ | cytoplasm | 2.7.1.48 | C270_RS05910 | -
cytidine kinase (dUTP:Cytidine) | Cytidine + dUTP => CMP + dUDP + H+ | cytoplasm | 2.7.1.48 | C270_RS05910 | -
cytidine kinase (dATP:Cytidine) | Cytidine + dATP => CMP + dADP + H+ | cytoplasm | 2.7.1.48 | C270_RS05910 | -
cytidine kinase (dGTP:Cytidine) | Cytidine + dGTP => CMP + dGDP + H+ | cytoplasm | 2.7.1.48 | C270_RS05910 | -
cytidine kinase (dTTP:Cytidine) | Cytidine + dTTP => CMP + dTDP + H+ | cytoplasm | 2.7.1.48 | C270_RS05910 | -
uridine kinase (GTP:Uridine) | GTP + Uridine => GDP + H+ + UMP | cytoplasm | 2.7.1.48 | C270_RS05910 | -
uridine kinase (ITP:Uridine) | ITP(3-) + Uridine => H+ + IDP(3-) + UMP | cytoplasm | 2.7.1.48 | C270_RS05910 | -
uridine kinase (UTP:Uridine) | Uridine + UTP => H+ + UDP + UMP | cytoplasm | 2.7.1.48 | C270_RS05910 | -
uridine kinase (dCTP:Uridine) | dCTP + Uridine => dCDP + H+ + UMP | cytoplasm | 2.7.1.48 | C270_RS05910 | -
uridine kinase (dUTP:Uridine) | dUTP + Uridine => dUDP + H+ + UMP | cytoplasm | 2.7.1.48 | C270_RS05910 | -
uridine kinase (dATP:Uridine) | dATP + Uridine => dADP + H+ + UMP | cytoplasm | 2.7.1.48 | C270_RS05910 | -
uridine kinase (dGTP:Uridine) | dGTP + Uridine => dGDP + H+ + UMP | cytoplasm | 2.7.1.48 | C270_RS05910 | -
uridine kinase (dTTP:Uridine) | dTTP + Uridine => dTDP + H+ + UMP | cytoplasm | 2.7.1.48 | C270_RS05910 | -
yUMP synthetase | alpha-D-Ribose 5-phosphate + uracil <=> H2O + Pseudouridine 5-phosphate | cytoplasm | 4.2.1.70 | (C270_RS01130 and C270_RS03425) or (C270_RS04820 and C270_RS03315 and unknown genes and C270_RS08040 and unknown gene) | -

Genes: C270_RS03680, C270_RS03690, C270_RS03325, C270_RS03695, C270_RS03330, C270_RS02205, C270_RS04615, C270_RS03685, C270_RS03700, C270_RS03705, C270_RS05910, C270_RS01130, C270_RS03425, C270_RS04820, C270_RS03315, C270_RS08040

Subsystem: Pyrimidine synthesis